Streptomycin biosynthesis - Methanococcoides methylutens
KEGG pathway mmet00521
Organism: Methanococcoides methylutens (Prokaryotes > Archaea > Methanobacteriota > Methanococcoides)
Genes are placed on KEGG's reference pathway by orthology. The organism may not use every step.
Class: Metabolism > Biosynthesis of other secondary metabolites

Streptomycin is an aminocyclitol-aminoglycoside antibiotic produced by Streptomyces griseus. Streptomycin consists of aminocyclitol (streptidine), 6-deoxyhexose (streptose), and N-methyl-L-glucosamine moieties, which are formed by independent biosynthetic pathways. All of the moieties are derived from D-glucose. The streptidine moiety is synthesized via myo-inositol, which is then oxidized at C-1 and transaminated to give scyllo-inosamine. After phosphorylation, the compound is transamidinated by arginine. The same procedure is repeated at the C-3 position. The streptose moiety is made from D-glucose via a dTDP-glucose pathway. The exact biosynthetic route for the N-methyl-L-glucosamine moiety is unknown, though the biosynthetic gene cluster have been proposed.

[dTDP-L-Rha biosynthesis, Glc-1P => dTDP-L-Rha (module M00793, complete in this genome)]
Step 1: D-Glucose 1-phosphate => dTDP-glucose. dTTP + D-Glucose 1-phosphate <=> Diphosphate + dTDP-glucose (R02328, EC 2.7.7.24). Catalysed by glucose-1-phosphate thymidylyltransferase: MCMEM_2100, MCMEM_0487; UDP-N-acetylglucosamine diphosphorylase / glucose-1-phosphate thymidylyltransferase / UDP-N-acetylgalactosamine diphosphorylase / glucosamine-1-phosphate N-acetyltransferase / galactosamine-1-phosphate N-acetyltransferase: MCMEM_0484.
Step 2: dTDP-glucose => dTDP-4-oxo-6-deoxy-D-glucose. dTDP-glucose <=> dTDP-4-oxo-6-deoxy-D-glucose + H2O (R06513, EC 4.2.1.46). Catalysed by dTDP-glucose 4,6-dehydratase: MCMEM_2102.
Step 3: dTDP-4-oxo-6-deoxy-D-glucose <=> dTDP-4-dehydro-beta-L-rhamnose (R06514, EC 5.1.3.13). Catalysed by dTDP-4-dehydrorhamnose 3,5-epimerase: MCMEM_2103.
Step 4: dTDP-4-dehydro-beta-L-rhamnose => dTDP-L-rhamnose. dTDP-L-rhamnose + NADP+ <=> dTDP-4-dehydro-beta-L-rhamnose + NADPH + H+ (R02777, EC 1.1.1.133). Catalysed by dTDP-4-dehydrorhamnose reductase: MCMEM_2101.

[Further reactions]
- D-Glucose 1-phosphate <=> D-Glucose 6-phosphate (R08639, EC 5.4.2.2). Catalysed by phosphomannomutase / phosphoglucomutase: MCMEM_0312.
- D-Glucose 6-phosphate <=> 1D-myo-Inositol 3-phosphate (R07324, EC 5.5.1.4). Catalysed by myo-inositol-1-phosphate synthase: MCMEM_0527.
- 1D-myo-Inositol 3-phosphate => myo-Inositol. 1D-myo-Inositol 3-phosphate + H2O <=> myo-Inositol + Orthophosphate (R01187, EC 3.1.3.25). Catalysed by myo-inositol-1(or 4)-monophosphatase: MCMEM_0984.

[Compounds on the reference map, across all species]
D-Glucose; D-Glucose 6-phosphate; D-Glucose 1-phosphate; myo-Inositol; Streptomycin; dTDP-4-dehydro-beta-L-rhamnose; 2,4,6/3,5-Pentahydroxycyclohexanone; dTDP-glucose; Streptidine 6-phosphate; Streptomycin 6-phosphate; 1-Amino-1-deoxy-scyllo-inositol; Dihydrostreptomycin 6-phosphate; 1-Amino-1-deoxy-scyllo-inositol 4-phosphate; 1-Guanidino-1-deoxy-scyllo-inositol 4-phosphate; 1D-1-Guanidino-3-amino-1,3-dideoxy-scyllo-inositol; dTDP-L-rhamnose; dTDP-L-dihydrostreptose; 1D-myo-Inositol 3-phosphate; 1-Guanidino-1-deoxy-scyllo-inositol; 1D-1-Guanidino-1-deoxy-3-dehydro-scyllo-inositol; O-(1->4)-alpha-L-Dihydrostreptosyl-streptidine 6-phosphate; NDP-N-methyl-L-glucosamine; N1-Amidinostreptamine 6-phosphate; dTDP-4-oxo-6-deoxy-D-glucose

[Modules complete in this genome]
- dTDP-L-Rha biosynthesis, Glc-1P => dTDP-L-Rha (M00793)

[Related pathways]
- Polyketide sugar unit biosynthesis
